A KEGG organism pathway
Organism: Catenovulum adriaticum (Prokaryotes > Bacteria > other Gammaproteobacteria > Catenovulum)
Genes are placed on KEGG's reference pathway by orthology. The organism may not use every step.

Reaction sequence 1 (genes listed for only part of it):
1. Chorismate <=> 4-Hydroxybenzoate. Reaction R01302. No gene is listed for this step.
2. 4-Hydroxybenzoate + all-trans-Polyprenyl diphosphate => 4-Hydroxy-3-polyprenylbenzoate. all-trans-Polyprenyl diphosphate + 4-Hydroxybenzoate <=> 4-Hydroxy-3-polyprenylbenzoate + Diphosphate (R05000, EC 2.5.1.39). Catalysed by 4-hydroxybenzoate polyprenyltransferase: ubiA (OLW01_11740).
3. 4-Hydroxy-3-polyprenylbenzoate => 2-Polyprenylphenol. 2-Polyprenylphenol + CO2 <=> 4-Hydroxy-3-polyprenylbenzoate (R04985, EC 4.1.1.98). Catalysed by 4-hydroxy-3-polyprenylbenzoate decarboxylase: ubiD (OLW01_00055); flavin prenyltransferase: OLW01_04555.
4. 2-Polyprenylphenol => 2-Polyprenyl-6-hydroxyphenol. 2-Polyprenylphenol + NADPH + H+ + Oxygen <=> 2-Polyprenyl-6-hydroxyphenol + NADP+ + H2O (R08768, EC 1.14.13.240). Catalysed by 2-polyprenylphenol 6-hydroxylase: OLW01_11545.
5. 2-Polyprenyl-6-hydroxyphenol => 2-Polyprenyl-6-methoxyphenol. 2-Polyprenyl-6-hydroxyphenol + S-Adenosyl-L-methionine <=> 2-Polyprenyl-6-methoxyphenol + S-Adenosyl-L-homocysteine (R08769, EC 2.1.1.222). Catalysed by 2-polyprenyl-6-hydroxyphenyl methylase / 3-demethylubiquinone-9 3-methyltransferase: ubiG (OLW01_06405).
6. 2-Polyprenyl-6-methoxyphenol => 2-Methoxy-6-all-trans-polyprenyl-1,4-benzoquinol. Reaction R12658. No gene is listed for this step.
7. 2-Methoxy-6-all-trans-polyprenyl-1,4-benzoquinol => 5-Methoxy-2-methyl-3-(all-trans-polyprenyl)benzene-1,4-diol. S-Adenosyl-L-methionine + 2-Methoxy-6-all-trans-polyprenyl-1,4-benzoquinol <=> S-Adenosyl-L-homocysteine + 5-Methoxy-2-methyl-3-(all-trans-polyprenyl)benzene-1,4-diol (R09737, EC 2.1.1.201). Catalysed by demethylmenaquinone methyltransferase / 2-methoxy-6-polyprenyl-1,4-benzoquinol methylase: ubiE (OLW01_13575).
8. 5-Methoxy-2-methyl-3-(all-trans-polyprenyl)benzene-1,4-diol => 3-Demethylubiquinol. Reaction R12067. No gene is listed for this step.
9. 3-Demethylubiquinol => Ubiquinol. S-Adenosyl-L-methionine + 3-Demethylubiquinol <=> S-Adenosyl-L-homocysteine + Ubiquinol (R12657, EC 2.1.1.64). Catalysed by 2-polyprenyl-6-hydroxyphenyl methylase / 3-demethylubiquinone-9 3-methyltransferase: ubiG.

Further reactions:
- Demethylmenaquinol => Menaquinol. Demethylmenaquinol + S-Adenosyl-L-methionine <=> Menaquinol + S-Adenosyl-L-homocysteine (R09736, EC 2.1.1.163). Catalysed by demethylmenaquinone methyltransferase / 2-methoxy-6-polyprenyl-1,4-benzoquinol methylase: ubiE.
- Phylloquinone => Phylloquinol. Phylloquinone + NADH + H+ <=> Phylloquinol + NAD+ (R03816, EC 1.6.5.2). Catalysed by NAD(P)H dehydrogenase (quinone): wrbA (OLW01_07785).
- Menaquinone => Menaquinol. Menaquinone + H+ + NADH <=> Menaquinol + NAD+ (R02964, EC 1.6.5.2). Catalysed by NAD(P)H dehydrogenase (quinone): wrbA.
- 2-Polyprenyl-6-methoxy-1,4-benzoquinone + S-Adenosyl-L-methionine <=> 2-Polyprenyl-3-methyl-6-methoxy-1,4-benzoquinone + S-Adenosyl-L-homocysteine (R08774). Catalysed by demethylmenaquinone methyltransferase / 2-methoxy-6-polyprenyl-1,4-benzoquinol methylase: ubiE.

The pathway described above: Ubiquinone and other terpenoid-quinone biosynthesis - Catenovulum adriaticum
KEGG pathway catt00130
Class: Metabolism > Metabolism of cofactors and vitamins
